Organism: Pseudosulfitobacter pseudonitzschiae SMR1, genome GCF_002222635.1 (Alphaproteobacteria); 17 of 20 orthologous groups of one pathway present.

- PurF, Glutamine phosphoribosylpyrophosphate amidotransferase (COG0034; EC 2.4.2.14): SULPSESMR1_RS09015 (WP_089422247.1, 484 aa)
  5-phospho-beta-D-ribosylamine + L-glutamate + diphosphate = 5-phospho-alpha-D-ribose 1-diphosphate + L-glutamine + H2O
- PurD, Phosphoribosylamine-glycine ligase (COG0151; EC 6.3.4.13): SULPSESMR1_RS04145 (WP_089419685.1, 421 aa)
  5-phospho-beta-D-ribosylamine + glycine + ATP = N(1)-(5-phospho-beta-D-ribosyl)glycinamide + ADP + phosphate + H(+)
- PurN, Folate-dependent phosphoribosylglycinamide formyltransferase (COG0299; EC 2.1.2.2): SULPSESMR1_RS06935 (WP_089420166.1, 196 aa)
  N(1)-(5-phospho-beta-D-ribosyl)glycinamide + (6R)-10-formyltetrahydrofolate = N(2)-formyl-N(1)-(5-phospho-beta-D-ribosyl)glycinamide + (6S)-5,6,7,8-tetrahydrofolate + H(+)
- PurU, Formyltetrahydrofolate hydrolase (COG0788; EC 3.5.1.10): SULPSESMR1_RS19985 (WP_089422829.1, 294 aa), SULPSESMR1_RS21155 (WP_089423054.1, 294 aa), SULPSESMR1_RS24240 (WP_089423599.1, 293 aa)
  (6R)-10-formyltetrahydrofolate + H2O = (6S)-5,6,7,8-tetrahydrofolate + formate + H(+)
- PurL1, Phosphoribosylformylglycinamidine (FGAM) synthase, synthetase domain (COG0046; EC 6.3.5.3): SULPSESMR1_RS08920 (WP_089420498.1, 719 aa)
  N(2)-formyl-N(1)-(5-phospho-beta-D-ribosyl)glycinamide + L-glutamine + ATP + H2O = 2-formamido-N(1)-(5-O-phospho-beta-D-ribosyl)acetamidine + L-glutamate + ADP + phosphate + H(+)
- PurL2, Phosphoribosylformylglycinamidine (FGAM) synthase, glutamine amidotransferase domain (COG0047; EC 6.3.5.3): SULPSESMR1_RS07005 (WP_089420176.1, 222 aa)
  N(2)-formyl-N(1)-(5-phospho-beta-D-ribosyl)glycinamide + L-glutamine + ATP + H2O = 2-formamido-N(1)-(5-O-phospho-beta-D-ribosyl)acetamidine + L-glutamate + ADP + phosphate + H(+)
- PurS, Phosphoribosylformylglycinamidine (FGAM) synthase, PurS subunit (COG1828; EC 6.3.5.3): SULPSESMR1_RS07000 (WP_089420175.1, 76 aa)
  N(2)-formyl-N(1)-(5-phospho-beta-D-ribosyl)glycinamide + L-glutamine + ATP + H2O = 2-formamido-N(1)-(5-O-phospho-beta-D-ribosyl)acetamidine + L-glutamate + ADP + phosphate + H(+)
- PurM, Phosphoribosylaminoimidazole (AIR) synthetase (COG0150; EC 6.3.3.1): SULPSESMR1_RS06930 (WP_089420165.1, 349 aa)
  2-formamido-N(1)-(5-O-phospho-beta-D-ribosyl)acetamidine + ATP = 5-amino-1-(5-phospho-beta-D-ribosyl)imidazole + ADP + phosphate + H(+)
- PurK, Phosphoribosylaminoimidazole carboxylase (NCAIR synthetase) (COG0026; EC 6.3.4.18): SULPSESMR1_RS11825 (WP_089421008.1, 355 aa)
  5-amino-1-(5-phospho-beta-D-ribosyl)imidazole + hydrogencarbonate + ATP = 5-carboxyamino-1-(5-phospho-D-ribosyl)imidazole + ADP + phosphate + 2 H(+)
- PurE, Phosphoribosylcarboxyaminoimidazole (NCAIR) mutase (COG0041; EC 5.4.99.18): SULPSESMR1_RS11820 (WP_089421007.1, 164 aa)
  5-carboxyamino-1-(5-phospho-D-ribosyl)imidazole + H(+) = 5-amino-1-(5-phospho-D-ribosyl)imidazole-4-carboxylate
- PurC, Phosphoribosylaminoimidazole-succinocarboxamide (SAICAR) synthase (COG0152; EC 6.3.2.6): SULPSESMR1_RS06995 (WP_089420174.1, 253 aa)
  5-amino-1-(5-phospho-D-ribosyl)imidazole-4-carboxylate + L-aspartate + ATP = (2S)-2-[5-amino-1-(5-phospho-beta-D-ribosyl)imidazole-4-carboxamido]succinate + ADP + phosphate + 2 H(+)
- PurB, Adenylosuccinate lyase (COG0015; EC 4.3.2.2): SULPSESMR1_RS05240 (WP_089419867.1, 434 aa), SULPSESMR1_RS11440 (WP_089420936.1, 444 aa)
  (1) N(6)-(1,2-dicarboxyethyl)-AMP = fumarate + AMP. (2) (2S)-2-[5-amino-1-(5-phospho-beta-D-ribosyl)imidazole-4-carboxamido]succinate = 5-amino-1-(5-phospho-beta-D-ribosyl)imidazole-4-carboxamide + fumarate
- PurH, Phosphoribosylaminoimidazolecarboxamide formyltransferase (AICAR transformylase) (COG0138; EC 2.1.2.3): SULPSESMR1_RS14400 (WP_089421444.1, 529 aa)
  (6R)-10-formyltetrahydrofolate + 5-amino-1-(5-phospho-beta-D-ribosyl)imidazole-4-carboxamide = 5-formamido-1-(5-phospho-D-ribosyl)imidazole-4-carboxamide + (6S)-5,6,7,8-tetrahydrofolate
- PurA, Adenylosuccinate synthase (COG0104; EC 6.3.4.4): SULPSESMR1_RS04060 (WP_089419671.1, 430 aa)
  IMP + L-aspartate + GTP = N(6)-(1,2-dicarboxyethyl)-AMP + GDP + phosphate + 2 H(+)
- GuaB, IMP dehydrogenase/GMP reductase (COG0516; EC 1.1.1.205): SULPSESMR1_RS07845 (WP_089420310.1, 482 aa)
  IMP + NAD(+) + H2O = XMP + NADH + H(+)
- GuaA1, GMP synthase, glutamine amidotransferase domain (COG0518; EC 6.3.5.2): SULPSESMR1_RS01400 (WP_089419219.1, 237 aa), SULPSESMR1_RS03970 (WP_089419653.1, 226 aa), SULPSESMR1_RS08170 (WP_089420368.1, 520 aa)
  XMP + L-glutamine + ATP + H2O = GMP + L-glutamate + AMP + diphosphate + 2 H(+)
- GuaA2, GMP synthase, PP-ATPase domain/subunit (COG0519; EC 6.3.5.2): SULPSESMR1_RS08170 (WP_089420368.1, 520 aa)
  XMP + L-glutamine + ATP + H2O = GMP + L-glutamate + AMP + diphosphate + 2 H(+)
Not found in this genome: PurT (COG0027), PurP (COG1759), PurO (COG3363)

Pathway or system: Purine biosynthesis.
